DTDP-L-rhamnose biosynthesis in Chelatococcus asaccharovorans

Class: Carbohydrate biosynthesis. Proteins placed by automatic annotation (unreviewed entries).

Member: dTDP-4-dehydrorhamnose 3,5-epimerase (EC 5.1.3.13). Genes: C7450_11810 (A0A2V3TUF7)
  dTDP-4-dehydro-6-deoxy-alpha-D-glucose = dTDP-4-dehydro-beta-L-rhamnose [RHEA:16969]
Member: dTDP-4-dehydrorhamnose reductase (EC 1.1.1.133). Genes: C7450_1188 (A0A2V3TUZ7)
  dTDP-beta-L-rhamnose + NADP(+) = dTDP-4-dehydro-beta-L-rhamnose + NADPH + H(+) [RHEA:21796]
